# Starch and sucrose metabolism - Manduca sexta (tobacco hornworm)
KEGG pathway msex00500
Organism: Manduca sexta (tobacco hornworm) (Eukaryotes > Animals > Insects > Lepidoptera)
The steps and any description are KEGG's general ones. This genome's genes are matched to them by orthology.
Class: Metabolism > Carbohydrate metabolism

## Glycogen degradation, glycogen => glucose-6P (module M00855, complete in this genome)
Step 1: Starch => D-Glucose 1-phosphate. Starch + Orthophosphate <=> Amylose + D-Glucose 1-phosphate (R02111, EC 2.4.1.1). Catalysed by glycogen phosphorylase: Glyp (115448742); glycogen debranching enzyme: 115452988.
Step 2: D-Glucose 1-phosphate <=> D-Glucose 6-phosphate (R08639, EC 5.4.2.2). Catalysed by phosphoglucomutase: Pgm1 (115455393).

## Glycogen biosynthesis, glucose-1P => glycogen/starch (module M00854, partly present)
Step 1: D-Glucose 1-phosphate => UDP-glucose. UTP + D-Glucose 1-phosphate <=> Diphosphate + UDP-glucose (R00289, EC 2.7.7.9). Catalysed by UTP--glucose-1-phosphate uridylyltransferase: UGP (115444329).
Step 2: UDP-glucose => Amylose. UDP-glucose + Amylose <=> UDP + Amylose (R00292, EC 2.4.1.11). Catalysed by glycogen synthase: GlyS (115446403).
Step 3: From the substrate of step 1: D-Glucose 1-phosphate => ADP-glucose. Reaction R00948. No gene is listed for this step.
Step 4: ADP-glucose => Amylose. Reaction R02421. No gene is listed for this step.
Step 5: Amylose <=> Starch (R02110, EC 2.4.1.18). Catalysed by 1,4-alpha-glucan branching enzyme: AGBE (115446705).

## Further reactions
- D-Glucose => D-Glucose 6-phosphate. ATP + D-Glucose <=> ADP + D-Glucose 6-phosphate (R00299, EC 2.7.1.1). Catalysed by hexokinase: 115441226, Hex-A (115442682).
- D-Glucose 6-phosphate => D-Glucose. D-Glucose 6-phosphate + H2O <=> D-Glucose + Orthophosphate (R00303, EC 3.1.3.9). Catalysed by glucose-6-phosphatase: G6P (115441622).
- alpha,alpha-Trehalose => D-Glucose. alpha,alpha-Trehalose + H2O <=> 2 D-Glucose (R00010, EC 3.2.1.28). Catalysed by alpha,alpha-trehalase: Treh-2 (115441223), 115441517, 119189068.
- D-Glucose 6-phosphate <=> D-Fructose 6-phosphate (R00771, EC 5.3.1.9). Catalysed by glucose-6-phosphate isomerase: Pgi (115450329).
- UDP-glucose + D-Glucose 6-phosphate => alpha,alpha'-Trehalose 6-phosphate. UDP-glucose + alpha-D-Glucose 6-phosphate <=> UDP + alpha,alpha'-Trehalose 6-phosphate (R02737, EC 2.4.1.15). Catalysed by trehalose 6-phosphate synthase/phosphatase: Tps1 (115440608).
- alpha,alpha'-Trehalose 6-phosphate => alpha,alpha-Trehalose. alpha,alpha'-Trehalose 6-phosphate + H2O <=> alpha,alpha-Trehalose + Orthophosphate (R02778, EC 3.1.3.12). Catalysed by trehalose 6-phosphate synthase/phosphatase: Tps1.
- Starch <=> Dextrin + Maltose (R02112, EC 3.2.1.1). Catalysed by alpha-amylase: 115443244, 115456145, Amy (115456158).
- Maltose => D-Glucose. Maltose + H2O <=> 2 D-Glucose (R00028, EC 3.2.1.20). Catalysed by alpha-glucosidase: 115448124, 115450483, 115451592, 115451595, 115445326, 115445328, 115445379; lysosomal alpha-glucosidase: 115447898, 119188527, 115454837, 119189430.
- Maltodextrin => Maltose. Maltodextrin + H2O <=> Maltose (R11262, EC 3.2.1.1). Catalysed by alpha-amylase: 115443244, 115456145, Amy.
- Sucrose => D-Glucose + D-Fructose. Sucrose + H2O <=> D-Fructose + D-Glucose (R00801, EC 3.2.1.20, 3.2.1.26). Catalysed by alpha-glucosidase: 115448124, 115450483, 115451592, 115451595, 115445326, 115445328, 115445379; beta-fructofuranosidase: 115449532; lysosomal alpha-glucosidase: 115447898, 119188527, 115454837, 119189430.
- D-Fructose => D-Fructose 6-phosphate. ATP + D-Fructose <=> ADP + D-Fructose 6-phosphate (R00760, EC 2.7.1.1). Catalysed by hexokinase: 115441226, Hex-A.
- Sucrose 6-phosphate => D-Fructose + D-Glucose 6-phosphate. Sucrose 6-phosphate + H2O <=> D-Fructose + D-Glucose 6-phosphate (R03921, EC 3.2.1.26). Catalysed by beta-fructofuranosidase: 115449532.

## Other genes on the map
- 115443048: LOW QUALITY PROTEIN: phosphoglucomutase-2 [K15779; EC 5.4.2.2, 5.4.2.7]
- 119188567: LOW QUALITY PROTEIN: phosphoglucomutase-2-like [K15779; EC 5.4.2.2, 5.4.2.7]
- Pgm2a (119190448): LOW QUALITY PROTEIN: phosphoglucomutase-2-like [K15779; EC 5.4.2.2, 5.4.2.7]

## Modules complete in this genome
- Glycogen degradation, glycogen => glucose-6P (M00855)
